Organism: Candidatus Hydrogenosomobacter endosymbioticus, genome GCF_021654655.1 (Alphaproteobacteria); 3 of 10 orthologous groups of one pathway present.

- AcoB, Pyruvate/2-oxoglutarate/acetoin dehydrogenase complex, dehydrogenase (E1) component, beta subunit (COG0022; EC 1.2.4.1): HYD_RS03185 (WP_236864854.1, 325 aa)
  N(6)-[(R)-lipoyl]-L-lysyl-[protein] + pyruvate + H(+) = N(6)-[(R)-S(8)-acetyldihydrolipoyl]-L-lysyl-[protein] + CO2
- AceF, Pyruvate/2-oxoglutarate dehydrogenase complex, dihydrolipoamide acyltransferase (E2) component (COG0508; EC 2.3.1.12): HYD_RS02405 (WP_236864574.1, 406 aa)
  N(6)-[(R)-dihydrolipoyl]-L-lysyl-[protein] + acetyl-CoA = N(6)-[(R)-S(8)-acetyldihydrolipoyl]-L-lysyl-[protein] + CoA
- AcoA, TPP-dependent pyruvate or acetoin dehydrogenase subunit alpha (COG1071; EC 1.2.4.1): HYD_RS00295 (WP_236865166.1, 344 aa)
  N(6)-[(R)-lipoyl]-L-lysyl-[protein] + pyruvate + H(+) = N(6)-[(R)-S(8)-acetyldihydrolipoyl]-L-lysyl-[protein] + CO2
Not found in this genome: PorA (COG0674), PorB (COG1013), PorG (COG1014), PorD (COG1144), PflD (COG1882), AceE (COG2609), PDC1 (COG3961)

Pathway or system: Pyruvate oxidation.
